Bacterial chemotaxis - Geobacter anodireducens
KEGG pathway gao02030
Organism: Geobacter anodireducens (Prokaryotes > Bacteria > Thermodesulfobacteriota > Geobacter)
Derived from the reference map by orthology, which does not show that the pathway is active here.
Only part of this genome's gene assignments is listed here.
Class: Cellular Processes > Cell motility

## Interactions and regulation (reference wiring, genes placed by orthology)
A2G06_01280 [cheA]/A2G06_10445 [cheA] activates A2G06_01265 [cheB]/A2G06_06250 [cheB]/A2G06_11050 [cheB] by phosphorylation.
A2G06_01265 [cheB]/A2G06_06250 [cheB]/A2G06_11050 [cheB] activates and inhibits A2G06_04745 [mcp]/A2G06_15055 [mcp] by demethylation.
A2G06_04745 [mcp]/A2G06_15055 [mcp] activates A2G06_01280 [cheA]/A2G06_10445 [cheA].
A2G06_03775 [cheD]/A2G06_11055 [cheD]/A2G06_15080 [cheD] activates A2G06_04745 [mcp]/A2G06_15055 [mcp].
A2G06_01275 [cheR]/A2G06_11060 [cheR]/A2G06_15050 [cheR] activates and inhibits A2G06_04745 [mcp]/A2G06_15055 [mcp] by methylation.

## Genes
A2G06_01275: chemotaxis protein CheR [K00575; EC 2.1.1.80]
A2G06_11060: chemotaxis protein CheR [K00575; EC 2.1.1.80]
A2G06_15050: chemotaxis protein CheR [K00575; EC 2.1.1.80]
A2G06_01895: flagellar motor switch protein FliN [K02417]
A2G06_04745: chemotaxis protein [K03406]
A2G06_15055: chemotaxis protein [K03406]
A2G06_01280: chemotaxis protein CheA [K03407; EC 2.7.13.3]
A2G06_10445: chemotaxis protein CheA [K03407; EC 2.7.13.3]
A2G06_03775: chemotaxis protein CheD [K03411; EC 3.5.1.44]
A2G06_11055: chemotaxis protein CheD [K03411; EC 3.5.1.44]
A2G06_15080: chemoreceptor glutamine deamidase CheD [K03411; EC 3.5.1.44]
A2G06_01265: chemotaxis response regulator protein-glutamate methylesterase [K03412; EC 3.1.1.61, 3.5.1.44]
A2G06_06250: chemotaxis response regulator protein-glutamate methylesterase [K03412; EC 3.1.1.61, 3.5.1.44]
A2G06_11050: chemotaxis response regulator protein-glutamate methylesterase [K03412; EC 3.1.1.61, 3.5.1.44]
